Sphingolipid metabolism in Grantiella picta

Class: Lipid metabolism. Proteins placed by automatic annotation (unreviewed entries).

Member: sphingomyelin phosphodiesterase (EC 3.1.4.12). Genes: Smpd3 (GRAPIC_R09948, A0A7K6DZY6)
  a sphingomyelin + H2O = phosphocholine + an N-acylsphing-4-enine + H(+) [RHEA:19253]
  an N-(acyl)-sphingosylphosphocholine + H2O = an N-acyl-sphingoid base + phosphocholine + H(+) [RHEA:45300]
  1-O-octadecyl-sn-glycero-3-phosphocholine + H2O = 1-O-octadecyl-sn-glycerol + phosphocholine + H(+) [RHEA:39923]
  a sphingosylphosphocholine + H2O = a sphingoid base + phosphocholine + H(+) [RHEA:45296]
  1-hexadecanoyl-sn-glycero-3-phosphocholine + H2O = 1-hexadecanoyl-sn-glycerol + phosphocholine + H(+) [RHEA:41119]
  N-(hexadecanoyl)-sphing-4-enine-1-phosphocholine + H2O = N-hexadecanoylsphing-4-enine + phosphocholine + H(+) [RHEA:45644]
  N-(tetracosanoyl)-sphing-4-enine-1-phosphocholine + H2O = N-tetracosanoyl-sphing-4-enine + phosphocholine + H(+) [RHEA:45324]
  N-(15Z-tetracosenoyl)sphing-4-enine-1-phosphocholine + H2O = N-(15Z-tetracosenoyl)-sphing-4-enine + phosphocholine + H(+) [RHEA:45320]
Member: ceramidase (EC 3.5.1.23). Genes: Acer1 (GRAPIC_R03744, A0A7K6EBF2), Acer3 (GRAPIC_R05263, A0A7K6EIN1), Acer2 (GRAPIC_R05649, A0A7K6ET04)
  an N-acylsphing-4-enine + H2O = sphing-4-enine + a fatty acid [RHEA:20856]
  N-(9Z-octadecenoyl)-sphing-4-enine + H2O = sphing-4-enine + (9Z)-octadecenoate [RHEA:41299]
  an N-acylsphinganine + H2O = sphinganine + a fatty acid [RHEA:33551]
Member. Genes: Cers2 (GRAPIC_R08290, A0A7K6DV69), Cers5 (GRAPIC_R10987, A0A7K6DY60), Cers4_1 (GRAPIC_R11337, A0A7K6EAH6), Cers3 (GRAPIC_R00842, A0A7K6ECH1), Cers4_0 (GRAPIC_R11333, A0A7K6EDM8), Cers6 (GRAPIC_R00087, A0A7K6EMP5)
  sphinganine + octadecanoyl-CoA = N-(octadecanoyl)-sphinganine + CoA + H(+) [RHEA:36547]
Member. Genes: Ugcg (GRAPIC_R02105, A0A7K6E1T6)
  UDP-alpha-D-xylose + an N-acylsphing-4-enine = a beta-D-xylosyl-(1<->1')-N-acylsphing-4-enine + UDP + H(+) [RHEA:70243]
  N-(9Z-octadecenoyl)-sphing-4-enine + UDP-alpha-D-xylose = beta-D-xylosyl-(1<->1')-N-(9Z-octadecenoyl)-sphing-4-enine + UDP + H(+) [RHEA:70247]
Other members. Genes: Sptssb_0 (GRAPIC_R01807, A0A7K6E8N9), Sptssb_1 (GRAPIC_R13899, A0A7K6EB06)
